# Taurine and hypotaurine metabolism - Terribacillus sp. DMT04
KEGG pathway taid00430
Organism: Terribacillus sp. DMT04 (Prokaryotes > Bacteria > Bacilli > Terribacillus)
The steps and any description are KEGG's general ones. This genome's genes are matched to them by orthology.
Class: Metabolism > Metabolism of other amino acids

## Phosphate acetyltransferase-acetate kinase pathway, acetyl-CoA => acetate (module M00579, complete in this genome)
Step 1: Acetyl-CoA <=> Acetyl phosphate. Acetyl-CoA + Orthophosphate <=> CoA + Acetyl phosphate (R00230, EC 2.3.1.8). Catalysed by phosphate acetyltransferase: pta (KS242_14515).
Step 2: Acetyl phosphate <=> Acetate. ATP + Acetate <=> ADP + Acetyl phosphate (R00315, EC 2.7.2.1). Catalysed by acetate kinase: KS242_11810.

## Further reactions
L-Glutamate => 2-Oxoglutarate. L-Glutamate + NAD+ + H2O <=> 2-Oxoglutarate + Ammonia + NADH + H+ (R00243, EC 1.4.1.2). Catalysed by glutamate dehydrogenase: KS242_09605.
Taurine => 5-L-Glutamyl-taurine. (5-L-Glutamyl)-peptide + Taurine <=> Peptide + 5-L-Glutamyl-taurine (R01687, EC 2.3.2.2). Catalysed by gamma-glutamyltranspeptidase / glutathione hydrolase: ggt (KS242_13530).
L-Alanine <=> Pyruvate. L-Alanine + NAD+ + H2O <=> Pyruvate + Ammonia + NADH + H+ (R00396, EC 1.4.1.1). Catalysed by alanine dehydrogenase: ald (KS242_11805).

## Modules complete in this genome
Phosphate acetyltransferase-acetate kinase pathway, acetyl-CoA => acetate (M00579)
